AMP biosynthesis via salvage pathway in Psychrobacter pasteurii

Class: Purine metabolism. Proteins placed by automatic annotation (unreviewed entries).

Sub-pathway: AMP from ADP
Step 1 of 1: adenylate kinase (EC 2.7.4.3). Genes: adk (A1019T_01480, A0A1R4EGB3)
  AMP + ATP = 2 ADP [RHEA:12973]
